MapMan bin: Lipid metabolism > lipid degradation > phospholipase activities > phospholipase D activities > phospholipase D (PLD-alpha)
Species: Asparagus officinalis
Database: MapMan bin assignment (PLAZA 5.0)
Identifier: 5.7.2.4.1
Parent bin: Lipid metabolism > lipid degradation > phospholipase activities > phospholipase D activities

Genes assigned to this bin (3):
- evm.TU.AsparagusV1_01.2586.V1.1
- evm.TU.AsparagusV1_06.1132.V1.1
- evm.TU.AsparagusV1_08.726.V1.1
